# External stimuli response > virus > tobamovirus multiplication > replication host factor (TOM2A)

Organism: Avicennia marina
Source: MapMan bin assignment (PLAZA 5.0)

Genes assigned to this bin (1):
- MSTRG.27214

Identifier: 26.11.2.2
Parent bin: External stimuli response > virus > tobamovirus multiplication
